# Agbl5
Organism: Mus musculus (translated from human by orthology)
Evidence: text mining, prediction, high-throughput screens or automatic expansion of pathway diagrams; not curated as such by hand
Identifier: Q09M02
Protein name: Cytosolic carboxypeptidase-like protein 5

Text-mined or predicted regulation:
1. Transcription factors without a cited paper, each regulates transcription of Agbl5: Bdp1, Cebpb, Ep300, Gtf2b, Hsf1, Pax5, Polr3a, Tbp [ENCODE-proximal]; Brf2, Mbd1, Tgif2 [ReMap, DoRothEA confidence D]; Ctcf, E2f4, Ets1, Fos, Gata2, Gata3, Hnf4a, Mitf, Stat1, Tfap2c [PAZAR, DoRothEA confidence D]; E2f1 [HOCOMOCO, PAZAR, DoRothEA confidence C]